Histidine metabolism - Bradyrhizobium cosmicum
KEGG pathway brs00340
Organism: Bradyrhizobium cosmicum (Prokaryotes > Bacteria > Alphaproteobacteria > Bradyrhizobium)
Projected from a reference pathway through KEGG orthologs, so not all of it need apply to this organism.
Class: Metabolism > Amino acid metabolism

[Histidine biosynthesis, PRPP => histidine (module M00026, complete in this genome)]
1. 5-Phospho-alpha-D-ribose 1-diphosphate <=> 1-(5-Phospho-D-ribosyl)-ATP. 1-(5-Phospho-D-ribosyl)-ATP + Diphosphate <=> ATP + 5-Phospho-alpha-D-ribose 1-diphosphate (R01071, EC 2.4.2.17). Catalysed by ATP phosphoribosyltransferase: hisG (S23_61550); ATP phosphoribosyltransferase regulatory subunit: S23_61540.
2. 1-(5-Phospho-D-ribosyl)-ATP => Phosphoribosyl-AMP. 1-(5-Phospho-D-ribosyl)-ATP + H2O <=> Phosphoribosyl-AMP + Diphosphate (R04035, EC 3.6.1.31). Catalysed by phosphoribosyl-ATP pyrophosphohydrolase: his2 (S23_64770), hisE (S23_01800).
3. Phosphoribosyl-AMP => 5-(5-Phospho-D-ribosylaminoformimino)-1-(5-phosphoribosyl)-imidazole-4-carboxamide. Phosphoribosyl-AMP + H2O <=> 5-(5-Phospho-D-ribosylaminoformimino)-1-(5-phosphoribosyl)-imidazole-4-carboxamide (R04037, EC 3.5.4.19). Catalysed by phosphoribosyl-AMP cyclohydrolase: hisI (S23_27270).
4. 5-(5-Phospho-D-ribosylaminoformimino)-1-(5-phosphoribosyl)-imidazole-4-carboxamide <=> N-(5'-Phospho-D-1'-ribulosylformimino)-5-amino-1-(5''-phospho-D-ribosyl)-4-imidazolecarboxamide (R04640, EC 5.3.1.16). Catalysed by phosphoribosylformimino-5-aminoimidazole carboxamide ribotide isomerase: hisA (S23_01820).
5. N-(5'-Phospho-D-1'-ribulosylformimino)-5-amino-1-(5''-phospho-D-ribosyl)-4-imidazolecarboxamide => D-erythro-1-(Imidazol-4-yl)glycerol 3-phosphate. N-(5'-Phospho-D-1'-ribulosylformimino)-5-amino-1-(5''-phospho-D-ribosyl)-4-imidazolecarboxamide + L-Glutamine <=> D-erythro-1-(Imidazol-4-yl)glycerol 3-phosphate + 1-(5'-Phosphoribosyl)-5-amino-4-imidazolecarboxamide + L-Glutamate (R04558, EC 4.3.2.10). Catalysed by imidazole glycerol-phosphate synthase subunit HisF: hisF (S23_01810); imidazole glycerol-phosphate synthase subunit HisH: hisH (S23_01830).
6. D-erythro-1-(Imidazol-4-yl)glycerol 3-phosphate => 3-(Imidazol-4-yl)-2-oxopropyl phosphate. D-erythro-1-(Imidazol-4-yl)glycerol 3-phosphate <=> 3-(Imidazol-4-yl)-2-oxopropyl phosphate + H2O (R03457, EC 4.2.1.19). Catalysed by imidazoleglycerol-phosphate dehydratase: hisB (S23_01850).
7. 3-(Imidazol-4-yl)-2-oxopropyl phosphate <=> L-Histidinol phosphate. L-Histidinol phosphate + 2-Oxoglutarate <=> 3-(Imidazol-4-yl)-2-oxopropyl phosphate + L-Glutamate (R03243, EC 2.6.1.9). Catalysed by histidinol-phosphate aminotransferase: hisC (S23_20680), hisC (S23_63960).
8. L-Histidinol phosphate => L-Histidinol. L-Histidinol phosphate + H2O <=> L-Histidinol + Orthophosphate (R03013, EC 3.1.3.15). Catalysed by histidinol-phosphatase: S23_62980, S23_45720.
9. L-Histidinol => L-Histidinal. L-Histidinol + NAD+ <=> L-Histidinal + NADH + H+ (R03012, EC 1.1.1.23). Catalysed by histidinol dehydrogenase: hisD (S23_65360).
10. L-Histidinal => L-Histidine. L-Histidinal + H2O + NAD+ <=> L-Histidine + NADH + H+ (R01163, EC 1.1.1.23). Catalysed by histidinol dehydrogenase: hisD.

[Histidine degradation, histidine => N-formiminoglutamate => glutamate (module M00045, partly present)]
1. L-Histidine => Urocanate. L-Histidine <=> Urocanate + Ammonia (R01168, EC 4.3.1.3). Catalysed by histidine ammonia-lyase: hutH (S23_20470).
2. Urocanate => 4-Imidazolone-5-propanoate. 4-Imidazolone-5-propanoate <=> Urocanate + H2O (R02914, EC 4.2.1.49). Catalysed by urocanate hydratase: hutU (S23_20480).
3. 4-Imidazolone-5-propanoate => N-Formimino-L-glutamate. 4-Imidazolone-5-propanoate + H2O <=> N-Formimino-L-glutamate (R02288, EC 3.5.2.7). Catalysed by imidazolonepropionase: hutI (S23_20460).
4. N-Formimino-L-glutamate => N-Formyl-L-glutamate. N-Formimino-L-glutamate + H2O <=> N-Formyl-L-glutamate + Ammonia (R02286, EC 3.5.3.13). Catalysed by formimidoylglutamate deiminase: S23_20450.
5. N-Formyl-L-glutamate => L-Glutamate. Reaction R00525. No gene is listed for this step.

[Further reactions]
- L-Histidine => Hercynine. L-Histidine + 3 S-Adenosyl-L-methionine + H+ <=> Hercynine + 3 S-Adenosyl-L-homocysteine (R01169, EC 2.1.1.44). Catalysed by L-histidine Nalpha-methyltransferase: S23_25340.
- Imidazole-4-acetaldehyde => Imidazole-4-acetate. Imidazole-4-acetaldehyde + NAD+ + H2O <=> Imidazole-4-acetate + NADH + H+ (R04065, EC 1.2.1.3). Catalysed by aldehyde dehydrogenase (NAD+): S23_62250, S23_51810, S23_06870.
- N-Methylhistamine => Methylimidazole acetaldehyde. N-Methylhistamine + H2O + Oxygen <=> Methylimidazole acetaldehyde + Ammonia + Hydrogen peroxide (R04674, EC 1.4.3.4). Catalysed by monoamine oxidase: S23_02900.

[Modules complete in this genome]
- Histidine biosynthesis, PRPP => histidine (M00026)
